L-methionine biosynthesis via de novo pathway in Phyllostomus discolor

Class: Amino-acid biosynthesis. Proteins placed by automatic annotation (unreviewed entries).

Sub-pathway: L-methionine from L-homocysteine (BhmT route)
Step 1 of 1: betaine--homocysteine S-methyltransferase (EC 2.1.1.5). Genes: BHMT2 (A0A6J2MQY3), BHMT (A0A6J2MZ02)
  L-homocysteine + glycine betaine = N,N-dimethylglycine + L-methionine [RHEA:22336]

Sub-pathway: L-methionine from L-homocysteine (MetH route)
Step 1 of 1: methionine synthase (EC 2.1.1.13). Genes: MTR (A0A6J2N577)
  (6S)-5-methyl-5,6,7,8-tetrahydrofolate + L-homocysteine = (6S)-5,6,7,8-tetrahydrofolate + L-methionine [RHEA:11172]
